A KEGG organism pathway
Organism: Sphingomonas lindongxini LY29 (Prokaryotes > Bacteria > Alphaproteobacteria > Sphingomonadales)
Genes are placed on KEGG's reference pathway by orthology. The organism may not use every step.
Only part of this genome's gene assignments is listed here.

Reactions
Selenate => Adenylyl selenate. ATP + Selenate <=> Diphosphate + Adenylyl selenate (R04929, EC 2.7.7.4). Catalysed by sulfate adenylyltransferase subunit 2: cysD (SH584_05280).

This pathway is Selenocompound metabolism - Sphingomonas lindongxini LY29.
KEGG pathway slid00450
Class: Metabolism > Metabolism of other amino acids
